Organism: Phyllostachys edulis
Source: MapMan bin assignment (PLAZA 5.0)

Genes assigned to this bin (5):
PH02Gene00927, PH02Gene07483, PH02Gene21580, PH02Gene34416, PH02Gene37415

MapMan bin: Solute transport > carrier-mediated transport > DMT superfamily > NST-TPT group > nucleotide sugar transporter (UTR1/5)
Identifier: 24.2.1.1.5
Parent bin: Solute transport > carrier-mediated transport > DMT superfamily > NST-TPT group
